# RNA biosynthesis > organelle machinery > transcriptional regulation > basal transcription factor (Sigma)

Organism: Vaccinium macrocarpon
Source: MapMan bin assignment (PLAZA 5.0)

Genes assigned to this bin (5):
- vmacro07418
- vmacro05270
- vmacro13600
- vmacro06358
- vmacro06574

Identifier: 15.6.2.1
Parent bin: RNA biosynthesis > organelle machinery > transcriptional regulation
